quercetin glycoside biosynthesis (Arabidopsis)

Organism: Zea mays Ki3
Source: MaizeGDB_E2P2_Ki3 E2P2 pathway table (computationally predicted pathway/genome database)

Identifier: PWY-5321
Pathway class: Flavonol Biosynthesis
Linked pathways: quercetin -> flavonol biosynthesis
Evidence in the reference record: experimental
References: PMID 17314094, 16794327, 12900416, 14697269, 16214386, 11960739, 16395586, 8528278, 9112784, 16939316, 10514319, 16097445, 16176136

Summary (from the reference record of this pathway):
General background: Flavonols such as quercetin and its glycosidic derivatives (this pathway) and kaempferol/kaempferol glycoside (compare kaempferol glycoside biosynthesis (Arabidopsis)) are the major flavonoids found in Arabidopsis thaliana [PMID 10514319] [PMID 16939316]. Metabolic mutants of Arabidopsis were found to express a different profile of flavonols emphasizing the value of metabolic profiling for the exploration of the underlying pathways. The occurrence of the two main flavonols kaempferol and quercetin is predominant in different tissues. Quercetin appears to be the main flavonoid in seeds and kaempferol is more prominent in flowers of Arabidopsis [PMID 9112784] [PMID 8528278]. Beside the glycosylated monomeric flavonols, dimers and oligomers of flavonols have been identified in Arabidopsis which again accumulate in a spatially and temporally controlled manner that is dependent of seed development and maturation of seeds [PMID 16395586]. The biological function of flavonoids including flavonols such as UV-protection, defense and resistance against biological and non-biological agents and interacting with plant hormones [PMID 11960739] has been investigated in depth. However, flavonols also have a significant impact on human health as that they are an important component of the daily diet. Flavonols are involved in the prevention of cancer and cardiovascular diseases that have attracted researchers to reveal the causal molecular principles [PMID 16176136] [PMID 16097445]. About the pathway: Glycosylation is one of the most widespread modifications of plant secondary metabolites that can alter properties and functions of the modified compound. 120 putative UDP-glucose: glycosyltransferases alone have been predicted from the genome of Arabidopsis but for only a few their molecular function has been verified experimentally [PMID 16214386]. The metabolic steps that generate glycosides of quercetin are catalyzed by enzymes that express broader substrate specificity and usually accept kaempferol and/or isorhamnetin to a comparable degree. In general, flavonols are preferred over flavones and flavanones [PMID 14697269] [PMID 12900416] matching the flavonoid composition found in Arabidopsis. The glycosyltransferases acting in Arabidopsis thaliana have been demonstrated to preferentially transport sugars to the 3-OH and 7-OH position of the C and the A-ring of the flavonol, respectively. The enzymes catalyzing the 3-O and 7-O-glucosylation have been purified from Arabidopsis [PMID 16794327] [PMID 14697269]. Quercetin and kaempferol-3-rhamnoside [PMID 12900416] as well as their 7-O-rhamnosylated derivatives [PMID 17314094] are the most abundant flavonols reported and the corresponding enzymes have been purified and characterized via functional genomic approaches just recently. The quercetin biosynthesis as displayed reflects the currently known enzymatic steps and the results of metabolic profiling [PMID 16939316] [PMID 16395586] but some of the enzymes catalyzing the formation of e.g. quercetin-3,5-diglucoside remain to be characterized.

Reaction steps:
1. quercetin + UDP-α-D-glucose => quercetin 7-O-glucoside + UDP + H+ (EC 2.4.1.237; RXN-8264)
   no enzyme is linked to this step in the database
2. quercetin + UDP-α-D-glucose => UDP + quercetin-3-O-β-D-glucoside + H+ (EC 2.4.1.91; RXN1F-462)
   enzyme: flavonol 3-O-glucosyltransferase, encoded by Zm00029ab059490, Zm00029ab059530, Zm00029ab070180, Zm00029ab072730, Zm00029ab078410, Zm00029ab101020, Zm00029ab101680, Zm00029ab101700, Zm00029ab111830, Zm00029ab206160, Zm00029ab208620, Zm00029ab250390, Zm00029ab255680, Zm00029ab258270, Zm00029ab292770, Zm00029ab318520, Zm00029ab319090, Zm00029ab319100, Zm00029ab347840, Zm00029ab402590, Zm00029ab402600, Zm00029ab451400, Zm00029ab451820
3. quercetin-3-O-β-D-glucoside + UDP-α-D-glucose => quercetin-3-gentiobioside + UDP (EC 2.4.1; RXN-13797)
   no enzyme is linked to this step in the database
4. quercetin-3-gentiobioside + UDP-β-L-rhamnose => quercetin 3-O-gentiobioside-7-O-rhamnoside + UDP + H+ (EC 2.4.1; RXN-14012)
   no enzyme is linked to this step in the database
5. quercetin-3-O-β-D-glucoside + UDP-α-D-glucose => quercetin 3-O-sophoroside + UDP (EC 2.4.1.239; RXN-14000)
   no enzyme is linked to this step in the database
   follows step 2
6. quercetin 3-O-sophoroside + UDP-β-L-rhamnose => quercetin 3-O-rhamnosyl(1->2)glucoside-7-O-rhamnoside + UDP + H+ (EC 2.4.1; RXN-14011)
   no enzyme is linked to this step in the database
7. quercetin-3-O-β-D-glucoside + UDP-β-L-rhamnose => quercetin-3-O-glucoside-7-O-rhamnoside + UDP (EC 2.4.1; RXNQT-4161)
   no enzyme is linked to this step in the database
   follows step 2
8. quercetin + UDP-β-L-rhamnose => H+ + quercetin 3-O-rhamnoside + UDP (EC 2.4.1; RXN-8267)
   no enzyme is linked to this step in the database
   follows step 1
9. quercetin 3-O-rhamnoside + UDP-β-L-rhamnose => quercetin-3-rhamnoside-7-rhamnoside + UDP + H+ (EC 2.4.1; RXNQT-4162)
   no enzyme is linked to this step in the database
10. UDP-α-D-glucose + quercetin-3-O-β-D-glucoside => quercetin 3,7-O-diglucoside + UDP (EC 2.4.1; RXN-8271)
   no enzyme is linked to this step in the database
   follows step 2
11. UDP-α-D-glucose + quercetin 3-O-rhamnoside => quercetin 3-O-rhamnoside-7-O-glucoside + UDP (EC 2.4.1; RXN-8268)
   no enzyme is linked to this step in the database
   follows step 8
12. UDP-α-D-glucose + quercetin-3-O-β-D-glucoside => quercetin 3,5-O-diglucoside + UDP (EC 2.4.1; RXN-8265)
   no enzyme is linked to this step in the database
   follows step 2

Genes (23): Zm00029ab059490, Zm00029ab059530, Zm00029ab070180, Zm00029ab072730, Zm00029ab078410, Zm00029ab101020, Zm00029ab101680, Zm00029ab101700, Zm00029ab111830, Zm00029ab206160, Zm00029ab208620, Zm00029ab250390, Zm00029ab255680, Zm00029ab258270, Zm00029ab292770, Zm00029ab318520, Zm00029ab319090, Zm00029ab319100, Zm00029ab347840, Zm00029ab402590, Zm00029ab402600, Zm00029ab451400, Zm00029ab451820
